Organism: Cristinia sonorae. Proteins placed by automatic annotation (unreviewed entries).

Member: tRNA (guanine(46)-N(7))-methyltransferase (EC 2.1.1.33). Genes: TRM8 (BXZ70DRAFT_931112, A0A8K0UR75)
  guanosine(46) in tRNA + S-adenosyl-L-methionine = N(7)-methylguanosine(46) in tRNA + S-adenosyl-L-homocysteine [RHEA:42708]
Other members. Genes: BXZ70DRAFT_1005393 (A0A8K0UUF5)

Pathway: N(7)-methylguanine-tRNA biosynthesis (trna modification) in Cristinia sonorae.
